L-phenylalanine biosynthesis in Paludibacter propionicigenes WB4

Class: Amino-acid biosynthesis. Proteins placed by automatic annotation (unreviewed entries).

Sub-pathway: phenylpyruvate from prephenate
Step 1 of 1: prephenate dehydratase (EC 4.2.1.51). Genes: Palpr_1525 (E4T4M7)
  prephenate + H(+) = 3-phenylpyruvate + CO2 + H2O [RHEA:21648]
